ABC transporters - Stygiolobus caldivivus
KEGG pathway csty02010
Organism: Stygiolobus caldivivus (Prokaryotes > Archaea > Thermoproteota > Stygiolobus)
The steps and any description are KEGG's general ones. This genome's genes are matched to them by orthology.
Class: Environmental Information Processing > Membrane transport

[Interactions and regulation (reference wiring, genes placed by orthology)]
Molybdate/Tungstate is linked to the complex of KN1_20790 [wtpC] + KN1_04580 [wtpB] + KN1_04590 [wtpA] (relation type not given).
Maltose/Maltodextrin is linked to KN1_02610 [msmX] (relation type not given).
Galactose oligosaccharide/Cyclomaltodextrin/Maltodextrin is linked to KN1_02610 [msmX] (relation type not given).
Melibiose/Raffinose/Isomaltotriose is linked to KN1_02610 [msmX] (relation type not given).
Mannitol/D-Sorbitol is linked to KN1_02610 [msmX] (relation type not given).
Sucrose/Maltose/alpha,alpha-Trehalose is linked to KN1_02610 [msmX] (relation type not given).
alpha,alpha-Trehalose is linked to the complex of KN1_28360 [treV] + KN1_28370 [treU] + KN1_28380 [treT] + KN1_28390 [treS] (relation type not given).
Cellobiose is linked to KN1_02610 [msmX] (relation type not given).
alpha-1,5-L-Arabinobiose/alpha-1,5-L-Arabinotriose/alpha-1,5-L-Arabinotetraose is linked to KN1_02610 [msmX] (relation type not given).
Chitobiose is linked to KN1_02610 [msmX] (relation type not given).
D-Glucose/D-Mannose is linked to KN1_02610 [msmX] (relation type not given).
Cobalt ion is linked to KN1_12140 [cbiO] (relation type not given).
Nickel is linked to KN1_12140 [cbiO] (relation type not given).
Biotin is linked to KN1_21260 [ecfT]/KN1_21460 [ecfT] (relation type not given).

[Genes]
KN1_04590: ABC transporter substrate-binding protein [K15495]
KN1_04580: sulfate ABC transporter permease [K15496]
KN1_20790: sugar ABC transporter ATP-binding protein [K15497; EC 7.3.2.5, 7.3.2.6]
KN1_02610: sugar ABC transporter ATP-binding protein [K10112; EC 7.5.2.-]
KN1_28390: hypothetical protein [K17311]
KN1_28380: sugar ABC transporter permease [K17312]
KN1_28370: sugar ABC transporter permease [K17313]
KN1_28360: sugar ABC transporter ATP-binding protein [K17314]
KN1_12140: hypothetical protein [K02006]
KN1_21260: hypothetical protein [K16785]
KN1_21460: hypothetical protein [K16785]
